A KEGG organism pathway
Organism: Metabacillus sp. B2-18 (Prokaryotes > Bacteria > Bacilli > Metabacillus)
Derived from the reference map by orthology, which does not show that the pathway is active here.

Genes
- fliE (LPC09_09670): flagellar hook-basal body complex protein FliE [K02408]
- fliF (LPC09_09675): flagellar M-ring protein FliF [K02409]
- fliG (LPC09_09680): flagellar motor switch protein FliG [K02410]
- fliH (LPC09_09685): flagellar assembly protein FliH [K02411]
- fliI (LPC09_09690): flagellar protein export ATPase FliI [K02412; EC 7.4.2.8]
- fliJ (LPC09_09695): flagellar biosynthesis chaperone FliJ [K02413]
- LPC09_09705: flagellar hook-length control protein FliK [K02414]
- fliL (LPC09_09730): flagellar basal body-associated protein FliL [K02415]
- fliM (LPC09_09735): flagellar motor switch protein FliM [K02416]
- fliY (LPC09_09740): flagellar motor switch phosphatase FliY [K02417]
- LPC09_09750: flagellar biosynthetic protein FliO [K02418]
- fliP (LPC09_09755): flagellar type III secretion system pore protein FliP [K02419]
- fliQ (LPC09_09760): flagellar biosynthesis protein FliQ [K02420]
- fliR (LPC09_09765): flagellar type III secretion system protein FliR [K02421]
- flhA (LPC09_09775): flagellar biosynthesis protein FlhA [K02400]
- flhB (LPC09_09770): flagellar biosynthesis protein FlhB [K02401]
- flgB (LPC09_09660): flagellar basal body rod protein FlgB [K02387]
- flgC (LPC09_09665): flagellar basal body rod protein FlgC [K02388]
- flgD (LPC09_09710): flagellar hook assembly protein FlgD [K02389]
- LPC09_09720: flagellar hook-basal body complex protein [K02390]
- LPC09_24085: flagellar hook-basal body protein [K02391]
- LPC09_24080: flagellar hook-basal body protein [K02392]
- flgK (LPC09_22530): flagellar hook-associated protein FlgK [K02396]
- flgL (LPC09_22525): flagellar hook-associated protein FlgL [K02397]
- hag (LPC09_22370): flagellin Hag [K02406]
- LPC09_22405: hypothetical protein [K02406]
- hag (LPC09_22505): flagellin Hag [K02406]
- LPC09_22545: flagellar protein [K02406]
- LPC09_22395: flagellar hook-associated protein 2 [K02407]
- fliS (LPC09_22390): flagellar export chaperone FliS [K02422]
- fliS (LPC09_22550): flagellar export chaperone FliS [K02422]
- LPC09_22385: flagellar protein FliT [K02423]
- motA (LPC09_07935): flagellar motor stator protein MotA [K02556]
- motB (LPC09_07930): flagellar motor protein MotB [K02557]
- flgM (LPC09_22565): flagellar biosynthesis anti-sigma factor FlgM [K02398]
- LPC09_12820: amino acid ABC transporter substrate-binding protein [K02424]
- LPC09_25195: transporter substrate-binding domain-containing protein [K02424]
- rpoD (LPC09_17635): RNA polymerase sigma factor RpoD [K03086]
- rpoN (LPC09_05855): RNA polymerase factor sigma-54 [K03092]
- rpoN (LPC09_21750): RNA polymerase factor sigma-54 [K03092]
- LPC09_09815: FliA/WhiG family RNA polymerase sigma factor [K02405]

This pathway is Flagellar assembly - Metabacillus sp. B2-18.
KEGG pathway mebz02040
Class: Cellular Processes > Cell motility
